Sulfur metabolism - Burkholderia ubonensis
KEGG pathway bub00920
Organism: Burkholderia ubonensis (Prokaryotes > Bacteria > Betaproteobacteria > Burkholderia)
Projected from a reference pathway through KEGG orthologs, so not all of it need apply to this organism.
Class: Metabolism > Energy metabolism

Sulfur is an essential element for life and the metabolism of organic sulfur compounds plays an important role in the global sulfur cycle. Sulfur occurs in various oxidation states ranging from +6 in sulfate to -2 in sulfide (H2S). Sulfate reduction can occur in both an energy consuming assimilatory pathway and an energy producing dissimilatory pathway. The assimilatory pathway, which is found in a wide range of organisms, produces reduced sulfur compounds for the biosynthesis of S-containing amino acids and does not lead to direct excretion of sulfide. In the dissimilatory pathway, which is restricted to obligatory anaerobic bacterial and archaeal lineages, sulfate (or sulfur) is the terminal electron acceptor of the respiratory chain producing large quantities of inorganic sulfide. Both pathways start from the activation of sulfate by reaction with ATP to form adenylyl sulfate (APS). In the assimilatory pathway APS is converted to 3'-phosphoadenylyl sulfate (PAPS) and then reduced to sulfite, and sulfite is further reduced to sulfide by the assimilatory sulfite reductase. In the dissimilatory pathway APS is directly reduced to sulfite, and sulfite is further reduced to sulfide by the dissimilatory sulfite reductase. The capacity for oxidation of sulfur is quite widespread among bacteria and archaea, comprising phototrophs and chemolithoautotrophs. The SOX (sulfur-oxidation) system is a well-known sulfur oxidation pathway and is found in both photosynthetic and non-photosynthetic sulfur-oxidizing bacteria. Green sulfur bacteria and purple sulfur bacteria carry out anoxygenic photosynthesis with reduced sulfur compounds such as sulfide and elemental sulfur, as well as thiosulfate (in some species with the SOX system), as the electron donor for photoautotrophic growth. In some chemolithoautotrophic sulfur oxidizers (such as Thiobacillus denitrificans), it has been suggested that dissimilatory sulfur reduction enzymes operate in the reverse direction, forming a sulfur oxidation pathway from sulfite to APS and then to sulfate.

[Assimilatory sulfate reduction, sulfate => H2S (module M00176, complete in this genome)]
1) Sulfate <=> Adenylyl sulfate. ATP + Sulfate <=> Diphosphate + Adenylyl sulfate (R00529, EC 2.7.7.4). Catalysed by sulfate adenylyltransferase subunit 1: cysN (BW23_2411); sulfate adenylyltransferase subunit 2: BW23_2410.
2) Adenylyl sulfate => 3'-Phosphoadenylyl sulfate. ATP + Adenylyl sulfate <=> ADP + 3'-Phosphoadenylyl sulfate (R00509, EC 2.7.1.25). Catalysed by adenylylsulfate kinase: cysC (BW23_2744).
3) 3'-Phosphoadenylyl sulfate => Sulfite. Thioredoxin + 3'-Phosphoadenylyl sulfate <=> Thioredoxin disulfide + Sulfite + Adenosine 3',5'-bisphosphate (R02021, EC 1.8.4.8). Catalysed by phosphoadenosine phosphosulfate reductase: BW23_2409.
4) Sulfite <=> Hydrogen sulfide. Hydrogen sulfide + 3 NADP+ + 3 H2O <=> Sulfite + 3 NADPH + 3 H+ (R00858, EC 1.8.1.2). Catalysed by sulfite reductase (NADPH) flavoprotein alpha-component: BW23_5332; sulfite reductase (NADPH) hemoprotein beta-component: BW23_2407, BW23_5321.

[Cysteine biosynthesis, serine => cysteine (module M00021, complete in this genome)]
1) L-Serine => O-Acetyl-L-serine. L-Serine + Acetyl-CoA <=> O-Acetyl-L-serine + CoA (R00586, EC 2.3.1.30). Catalysed by serine O-acetyltransferase: cysE (BW23_2899), BW23_4075.
2) O-Acetyl-L-serine + Hydrogen sulfide => L-Cysteine. O-Acetyl-L-serine + Hydrogen sulfide <=> L-Cysteine + Acetate (R00897, EC 2.5.1.47). Catalysed by cysteine synthase: BW23_3266.

[Dimethylsulfoniopropionate (DMSP) degradation, demethylation pathway, DMSP => methanethiol (module M00990, partly present)]
1) S,S-Dimethyl-beta-propiothetin => 3-(Methylthio)propanoate. Reaction R10333. No gene is listed for this step.
2) 3-(Methylthio)propanoate => 3-(Methylthio)propanoyl-CoA. ATP + 3-(Methylthio)propanoate + CoA <=> AMP + Diphosphate + 3-(Methylthio)propanoyl-CoA (R10820, EC 6.2.1.44). Catalysed by 3-(methylthio)propionyl---CoA ligase: BW23_3084, BW23_5105.
3) 3-(Methylthio)propanoyl-CoA => 3-(Methylthio)acryloyl-CoA. 3-(Methylthio)propanoyl-CoA + Acceptor <=> 3-(Methylthio)acryloyl-CoA + Reduced acceptor (R11130, EC 1.3.99.41). Catalysed by 3-(methylsulfanyl)propanoyl-CoA dehydrogenase: BW23_2173, BW23_6258, BW23_670.
4) 3-(Methylthio)acryloyl-CoA => Methanethiol + Acetaldehyde. Reaction R10936. No gene is listed for this step.

[Further reactions]
  Thiosulfate => Tetrathionate. 2 Thiosulfate + 2 Ferricytochrome c <=> Tetrathionate + 2 Ferrocytochrome c (R00029, EC 1.8.2.2). Catalysed by thiosulfate dehydrogenase: BW23_3624, BW23_3662.
  Sulfate <=> Adenylyl sulfate. ADP + Sulfate <=> Orthophosphate + Adenylyl sulfate (R00530, EC 2.7.7.5). Catalysed by sulfate adenylyltransferase (ADP) / ATP adenylyltransferase: BW23_5719.
  O-Succinyl-L-homoserine + Hydrogen sulfide => Succinate + L-Homocysteine. O-Succinyl-L-homoserine + Hydrogen sulfide <=> L-Homocysteine + Succinate (R01288, EC 2.5.1.-). Catalysed by O-succinylhomoserine sulfhydrylase: metZ (BW23_4728).
  Hydrogen sulfide => Polysulfide. n Hydrogen sulfide + n Quinone <=> Polysulfide + n Hydroquinone (R10152, EC 1.8.5.4). Catalysed by sulfide:quinone oxidoreductase: BW23_3235.
  Methanethiol => Hydrogen sulfide. Methanethiol + Oxygen + H2O <=> Hydrogen sulfide + Formaldehyde + Hydrogen peroxide (R01851, EC 1.8.3.4). Catalysed by methanethiol oxidase: BW23_2311.
  Thiosulfate => Sulfite. Thiosulfate + Cyanide ion <=> Sulfite + Thiocyanate (R01931, EC 2.8.1.1). Catalysed by thiosulfate/3-mercaptopyruvate sulfurtransferase: BW23_4642.
  L-Homoserine => O-Succinyl-L-homoserine. Succinyl-CoA + L-Homoserine <=> CoA + O-Succinyl-L-homoserine (R01777, EC 2.3.1.46). Catalysed by homoserine O-acetyltransferase/O-succinyltransferase: metX (BW23_1785).
  Alkanesulfonate => Sulfite. Alkanesulfonate + Reduced FMN + Oxygen <=> Aldehyde + FMN + Sulfite + H2O (R07210, EC 1.14.14.5). Catalysed by FMN reductase: BW23_3637; alkanesulfonate monooxygenase: ssuD (BW23_157), BW23_5068.
  Methanesulfonic acid => Sulfite. Methanesulfonic acid + Reduced FMN + Oxygen <=> FMN + Sulfite + H2O + Formaldehyde (R10206, EC 1.14.14.34, 1.14.14.5). Catalysed by FMN reductase: BW23_3637; alkanesulfonate monooxygenase: ssuD, BW23_5068.

[Other genes on the map]
  BW23_1937: sulfate ABC transporter, sulfate-binding family protein [K02048]
  BW23_125: sulfate ABC transporter, sulfate-binding family protein [K23163]
  cysT (BW23_124): sulfate ABC transporter, permease protein CysT [K02046]
  cysW (BW23_123): sulfate ABC transporter, permease protein CysW [K02047]
  cysA (BW23_122): sulfate ABC transporter, ATP-binding family protein [K02045; EC 7.3.2.3]
  tauA (BW23_1999): taurine ABC transporter, periplasmic binding protein [K15551]
  BW23_2001: binding--dependent transport system inner membrane component family protein [K15552]
  BW23_2000: ABC transporter family protein [K10831; EC 7.6.2.7]
  BW23_1672: bacterial extracellular solute-binding s, 3 family protein [K15553]
  BW23_4274: NMT1-like family protein [K15553]
  BW23_4335: NMT1-like family protein [K15553]
  BW23_4809: ABC transporter, substrate-binding, aliphatic sulfonates family protein [K15553]
  BW23_5062: ABC transporter, substrate-binding, aliphatic sulfonates family protein [K15553]
  BW23_5066: NMT1-like family protein [K15553]
  BW23_5213: ABC transporter, substrate-binding, aliphatic sulfonates family protein [K15553]
  BW23_5449: ABC transporter, substrate-binding, aliphatic sulfonates family protein [K15553]
  BW23_156: binding--dependent transport system inner membrane component family protein [K15554]
  BW23_1674: binding--dependent transport system inner membrane component family protein [K15554]
  BW23_4276: binding--dependent transport system inner membrane component family protein [K15554]
  BW23_5065: binding--dependent transport system inner membrane component family protein [K15554]
  BW23_155: ABC transporter family protein [K15555; EC 7.6.2.14]
  BW23_1673: ABC transporter family protein [K15555; EC 7.6.2.14]
  BW23_4275: ABC transporter family protein [K15555; EC 7.6.2.14]
  BW23_5064: ABC transporter family protein [K15555; EC 7.6.2.14]

[Compounds on the reference map, across all species]
Acetate; Succinate; 3'-Phosphoadenylyl sulfate; Adenosine 3',5'-bisphosphate; Sulfate; L-Serine; Acetaldehyde; Sulfur; Sulfite; L-Cysteine; L-Homocysteine; Adenylyl sulfate; Taurine; L-Homoserine; Hydrogen sulfide; Thiosulfate; Methanethiol; Dimethyl sulfide; O-Acetyl-L-serine; O-Succinyl-L-homoserine; Trithionate; Tetrathionate; 2-(Methylthio)ethanesulfonate; S,S-Dimethyl-beta-propiothetin; 3-(Methylthio)propanoate; Dimethyl sulfone; Dimethyl sulfoxide; Methanesulfonic acid; Alkanesulfonate; S-Sulfanylglutathione; Polysulfide; 3-(Methylthio)propanoyl-CoA; 3-(Methylthio)acryloyl-CoA; Protein-trisulfide

[Modules complete in this genome]
  Cysteine biosynthesis, serine => cysteine (M00021)
  Assimilatory sulfate reduction, sulfate => H2S (M00176)

[Related pathways]
  Glycine, serine and threonine metabolism; Cysteine and methionine metabolism; Methane metabolism; Other carbon fixation pathways
